Pyrimidine catabolism in Actinomyces hongkongensis HKU8
Subsystem of AGORA2 Actinomyces hongkongensis HKU8, a genome-scale metabolic model of Actinomyces hongkongensis HKU8, version 2.01. It holds 8 reactions and 4 genes.

reaction | equation | compartment | EC | gene rule | PMID
NTD1: 5-Nucleotidase (dUMP) | dUMP + H2O → Deoxyuridine + phosphate | cytosol | 3.1.3.5, 3.1.3.89 | BH719_RS04175 or BH719_RS04170 | -
NTD2: 5-Nucleotidase (UMP) | H2O + UMP → phosphate + Uridine | cytosol | 3.1.3.5 | BH719_RS04170 or BH719_RS04175 | -
NTD3: 5-Nucleotidase (dCMP) | dCMP + H2O → Deoxycytidine + phosphate | cytosol | 3.1.3.5, 3.1.3.89 | BH719_RS04175 or BH719_RS04170 | -
DCYTD: Deoxycytidine Deaminase | Deoxycytidine + H2O + H+ → Deoxyuridine + Ammonium | cytosol | 3.5.4.5 | BH719_RS04145 | -
NTD4: 5-Nucleotidase (CMP) | CMP + H2O → Cytidine + phosphate | cytosol | 3.1.3.5, 3.1.3.91 | BH719_RS04170 or BH719_RS04175 | -
CYTD: Cytidine Deaminase | Cytidine + H2O + H+ → Ammonium + Uridine | cytosol | 3.5.4.5 | BH719_RS04145 | -
NTD5: 5-Nucleotidase (dTMP) | dTMP + H2O → phosphate + Thymidine | cytosol | 3.1.3.35, 3.1.3.5, 3.1.3.89 | BH719_RS04170 or BH719_RS04175 | -
TMDPP: Thymidine Phosphorylase | phosphate + Thymidine ⇌ 2-Deoxy-D-ribose 1-phosphate + Thymine | cytosol | 2.4.2.2, 2.4.2.4 | BH719_RS04140 | -

Genes: BH719_RS04145, BH719_RS04175, BH719_RS04170, BH719_RS04140